Organism: Candida albicans SC5314. Proteins placed by automatic annotation (unreviewed entries).

Member: galactokinase (EC 2.7.1.6). Genes: GAL1 (CAALFM_C102130CA, Q59VY8)
  alpha-D-galactose + ATP = alpha-D-galactose 1-phosphate + ADP + H(+) [RHEA:13553]
Member: UDP-glucose--hexose-1-phosphate uridylyltransferase (EC 2.7.7.12). Genes: GAL7 (CAALFM_C102180WA, A0A1D8PCM2)
  alpha-D-galactose 1-phosphate + UDP-alpha-D-glucose = alpha-D-glucose 1-phosphate + UDP-alpha-D-galactose [RHEA:13989]

Pathway: galactose metabolism (carbohydrate metabolism) in Candida albicans SC5314.
